A KEGG organism pathway
Organism: Candidatus Fluviicola riflensis (Prokaryotes > Bacteria > Bacteroidota > Fluviicola)
The steps and any description are KEGG's general ones. This genome's genes are matched to them by orthology.

Reactions
- 3-[(3aS,4S,5R,7aS)-5-Hydroxy-7a-methyl-1-oxooctahydro-1H-inden-4-yl]-3-oxopropanoyl-CoA => Acetyl-CoA + (3aS,4S,5R,7aS)-5-Hydroxy-7a-methyl-1-oxooctahydro-1H-indene-4-carboxyl-CoA. 3-[(3aS,4S,5R,7aS)-5-Hydroxy-7a-methyl-1-oxooctahydro-1H-inden-4-yl]-3-oxopropanoyl-CoA + CoA <=> (3aS,4S,5R,7aS)-5-Hydroxy-7a-methyl-1-oxooctahydro-1H-indene-4-carboxyl-CoA + Acetyl-CoA (R13479, EC 2.3.1.16). Catalysed by acetyl-CoA acyltransferase: CHH17_03080.
- 9-Carboxy-6-methyl-3,7-dioxononanoyl-CoA => Acetyl-CoA + 7-Carboxy-4-methyl-5-oxoheptanoyl-CoA. 9-Carboxy-6-methyl-3,7-dioxononanoyl-CoA + CoA <=> 7-Carboxy-4-methyl-5-oxoheptanoyl-CoA + Acetyl-CoA (R13483, EC 2.3.1.16). Catalysed by acetyl-CoA acyltransferase: CHH17_03080.
- 3,24-Dioxocholest-4-en-26-oyl-CoA => Propanoyl-CoA + 3-Oxochol-4-en-24-oyl-CoA. 3,24-Dioxocholest-4-en-26-oyl-CoA + CoA <=> 3-Oxochol-4-en-24-oyl-CoA + Propanoyl-CoA (R13467, EC 2.3.1.16). Catalysed by acetyl-CoA acyltransferase: CHH17_03080.
- 3,22-Dioxochol-4-en-24-oyl-CoA => Acetyl-CoA + 3-Oxopregnene-20-carboxyl-CoA. 3,22-Dioxochol-4-en-24-oyl-CoA + CoA <=> 3-Oxopregnene-20-carboxyl-CoA + Acetyl-CoA (R13471, EC 2.3.1.16). Catalysed by acetyl-CoA acyltransferase: CHH17_03080.

This pathway is Steroid degradation - Candidatus Fluviicola riflensis.
KEGG pathway flu00984
Class: Metabolism > Xenobiotics biodegradation and metabolism
